Organism: Butyrivibrio fibrisolvens. Proteins placed by automatic annotation (unreviewed entries).

Sub-pathway: S-adenosyl-L-methionine from L-methionine
Step 1 of 1: methionine adenosyltransferase (EC 2.5.1.6). Genes: metK (CPT75_11215, A0A1H9S2M9), metK (CPT75_06205, A0A317G2X4)
  L-methionine + ATP + H2O = S-adenosyl-L-methionine + phosphate + diphosphate [RHEA:21080]

Pathway: S-adenosyl-L-methionine biosynthesis (amino-acid biosynthesis) in Butyrivibrio fibrisolvens.
